Ubiquinone biosynthesis in Amphiplicatus metriothermophilus

Class: Cofactor biosynthesis. Proteins placed by automatic annotation (unreviewed entries).

Member: 4-hydroxybenzoate polyprenyltransferase (EC 2.5.1.39). Genes: ubiA (SAMN06297382_2054, A0A239PW23)
  all-trans-octaprenyl diphosphate + 4-hydroxybenzoate = 4-hydroxy-3-(all-trans-octaprenyl)benzoate + diphosphate [RHEA:27782]
Member: 2-methoxy-6-polyprenyl-1,4-benzoquinol methylase (EC 2.1.1.201); demethylmenaquinone methyltransferase (EC 2.1.1.163). Genes: ubiE (SAMN06297382_0651, A0A239PKP8)
  a 2-methoxy-6-(all-trans-polyprenyl)benzene-1,4-diol + S-adenosyl-L-methionine = a 5-methoxy-2-methyl-3-(all-trans-polyprenyl)benzene-1,4-diol + S-adenosyl-L-homocysteine + H(+) [RHEA:28286]
  a 2-demethylmenaquinol + S-adenosyl-L-methionine = a menaquinol + S-adenosyl-L-homocysteine + H(+) [RHEA:42640]
Member: 3-demethylubiquinol 3-O-methyltransferase (EC 2.1.1.64); 2-polyprenyl-6-hydroxyphenol methylase (EC 2.1.1.222). Genes: ubiG (SAMN06297382_1609, A0A239PSE5)
  a 3-demethylubiquinol + S-adenosyl-L-methionine = a ubiquinol + S-adenosyl-L-homocysteine + H(+) [RHEA:44380]
  a 3-(all-trans-polyprenyl)benzene-1,2-diol + S-adenosyl-L-methionine = a 2-methoxy-6-(all-trans-polyprenyl)phenol + S-adenosyl-L-homocysteine + H(+) [RHEA:31411]
Member: 3-demethoxyubiquinol 3-hydroxylase (EC 1.14.99.60). Genes: coq7 (SAMN06297382_0433, A0A239PK61)
  a 5-methoxy-2-methyl-3-(all-trans-polyprenyl)benzene-1,4-diol + AH2 + O2 = a 3-demethylubiquinol + A + H2O [RHEA:50908]
Other members. Genes: SAMN06297382_0432 (A0A239PKV5), SAMN06297382_0650 (A0A239PM35)
